KBase model GCF_000312705.1: Histidine metabolism
Organism: Anabaena sp. 90
11 reactions and 13 genes.
The model file names no subsystems; reactions are grouped by the subsystem or pathway that their identifiers have in BiGG, VMH, KEGG or MetaCyc, so a group may be only a fragment of its pathway.

1. 5-Amino-2-oxopentanoate:2-oxoglutarate aminotransferase (rxn02320_c0), EC 2.6.1.9
   2-Oxoglutarate + L-histidinol-phosphate <-> L-Glutamate + imidazole acetol-phosphate  (cytosol)
   Genes: ANA_RS08770

2. 1-(5-phospho-D-ribosyl)-ATP:diphosphate phospho-alpha-D-ribosyl-transferase (rxn00789_c0), EC 2.4.2.17
   ATP + PRPP -> PPi + H+ + Phosphoribosyl-ATP  (cytosol)
   Genes: ANA_RS00955 or ANA_RS12665

3. Phosphoribosyl-ATP pyrophosphohydrolase (rxn02834_c0), EC 3.6.1.31
   H2O + Phosphoribosyl-ATP -> PPi + 2 H+ + Phosphoribosyl-AMP  (cytosol)
   Genes: ANA_RS06945 and ANA_RS19090

4. 1-(5-phospho-D-ribosyl)-AMP 1,6-hydrolase (rxn02835_c0), EC 3.5.4.19
   H2O + Phosphoribosyl-AMP <-> phosphoribosylformiminoaicar-phosphate  (cytosol)
   Genes: ANA_RS06945 and ANA_RS19090

5. N-(5'-Phospho-D-ribosylformimino)-5-amino-1- (5''-phospho-D-ribosyl)-4-imidazolecarboxamide ketol-isomerase (rxn03175_c0), EC 5.3.1.16
   H+ + phosphoribosylformiminoaicar-phosphate <-> phosphoribulosylformimino-AICAR-phosphate  (cytosol)
   Genes: ANA_RS20580

6. Imidazole-glycerol-3-phosphate synthase (rxn03135_c0), EC 2.4.2.-, 4.1.3.-, 4.3.2.10
   L-Glutamine + phosphoribulosylformimino-AICAR-phosphate -> L-Glutamate + 2 H+ + D-erythro-imidazol-glycerol-phosphate + AICAR  (cytosol)
   Genes: ANA_RS03890 and ANA_RS07525

7. D-erythro-1-(Imidazol-4-yl)glycerol 3-phosphate hydro-lyase (rxn02473_c0), EC 4.2.1.19
   D-erythro-imidazol-glycerol-phosphate -> H2O + imidazole acetol-phosphate  (cytosol)
   Genes: ANA_RS10645

8. L-Histidinol-phosphate phosphohydrolase (rxn02160_c0), EC 3.1.3.15
   H2O + L-histidinol-phosphate -> Phosphate + L-Histidinol  (cytosol)
   Genes: ANA_RS20430

9. L-Histidinol:NAD+ oxidoreductase (rxn02159_c0), EC 1.1.1.23
   NAD + L-Histidinol <-> NADH + H+ + L-Histidinal  (cytosol)
   Genes: ANA_RS22565

10. L-Histidinal:NAD+ oxidoreductase (rxn00863_c0), EC 1.1.1.23
   H2O + NAD + L-Histidinal -> NADH + 2 H+ + L-Histidine  (cytosol)
   Genes: ANA_RS22565

11. Imidazole acetaldehyde:NAD+ oxidoreductase (rxn02853_c0), EC 1.2.1.3
   H2O + NAD + Imidazole acetaldehyde -> NADH + 2 H+ + 4-Imidazoleacetate  (cytosol)
   Genes: ANA_RS00405 and ANA_RS08565